# Nucleotide metabolism > deoxynucleotides > biosynthesis > ribonucleoside-diphosphate reductase heterodimer > large subunit

Organism: Oryza brachyantha
Source: MapMan bin assignment (PLAZA 5.0)

Genes assigned to this bin (2):
- OB06G14290
- OB02G43090

Identifier: 6.3.1.1.1
Parent bin: Nucleotide metabolism > deoxynucleotides > biosynthesis > ribonucleoside-diphosphate reductase heterodimer
